Organism: Faecalibacillus intestinalis 14EGH31, genome GCF_015097455.1 (Erysipelotrichia); 1 of 7 orthologous groups of one pathway present.

- DotG, Type IVB secretion/DNA transfer system protein DotG/IcmE, contains pentapeptide repeats (COG1357): Fi14EGH31_RS12685 (WP_022002322.1, 207 aa)
Not found in this genome: DotC (COG6034), DotD (COG6035), DotE (COG6036), DotF (COG6037), DotH (COG6038), DotN (COG6039)

Pathway or system: Type IVB secretion/DNA transfer system.
